L-proline degradation into L-glutamate in Chryseobacterium taiwanense

Class: Amino-acid degradation. Proteins placed by automatic annotation (unreviewed entries).

Sub-pathway: L-glutamate from L-proline
Step 2 of 2: L-glutamate gamma-semialdehyde dehydrogenase (EC 1.2.1.88). Genes: RM51_08480 (A0A0B4EAN3)
  L-glutamate 5-semialdehyde + NAD(+) + H2O = L-glutamate + NADH + 2 H(+) [RHEA:30235]
